EMBL GEMs Legionella pneumophila subsp pneumophila str Philadelphia 1: Transport
Organism: Legionella pneumophila subsp pneumophila str Philadelphia 1
36 reactions and 31 genes.
The model file names no subsystems; reactions are grouped by the subsystem or pathway that their identifiers have in BiGG, VMH, KEGG or MetaCyc, so a group may be only a fragment of its pathway.

- L-Arabinose [extracellular space] + H+ [extracellular space] <-> L-Arabinose [cytosol] + H+ [cytosol]. L-arabinose transport via proton symport, encoded by YP_094465.1.
- Beta-Alanine [extracellular space] + H+ [extracellular space] -> Beta-Alanine [cytosol] + H+ [cytosol]. Beta Alanine transport in via proton symport, encoded by YP_095004.1.
- ATP [cytosol] + Calcium [cytosol] + H2O [cytosol] -> ADP [cytosol] + H+ [cytosol] + Phosphate [cytosol] + Calcium [extracellular space]. Calcium efflux  via ABC system (EC 3.6.3, 3.6.3.8), encoded by YP_095126.1.
- Cadmium [cytosol] + H+ [extracellular space] + Potassium [extracellular space] -> H+ [cytosol] + Potassium [cytosol] + Cadmium [extracellular space]. Cadminum transport out via antiport, encoded by YP_096742.1.
- Co2+ [cytosol] <-> Co2+ [extracellular space]. Cobalt (Co+2) transport via diffusion (extracellular to cytoplasm), encoded by YP_096872.1.
- Cytosine [extracellular space] + H+ [extracellular space] -> Cytosine [cytosol] + H+ [cytosol]. Cytosine transport in via proton symport, no gene assigned.
- ATP [cytosol] + Cu2+ [cytosol] + H2O [cytosol] -> ADP [cytosol] + H+ [cytosol] + Phosphate [cytosol] + Cu2+ [extracellular space]. Copper export via ATPase (EC 3.6.3.4), encoded by YP_095057.1.
- ATP [cytosol] + H2O [cytosol] + Fe2+ [extracellular space] -> ADP [cytosol] + Fe2+ [cytosol] + H+ [cytosol] + Phosphate [cytosol]. Iron (II) transport via ABC system, encoded by YP_096659.1 or YP_096662.1.
- D-Galacturonate [extracellular space] + H+ [extracellular space] <-> D-Galacturonate [cytosol] + H+ [cytosol]. D-galacturonate transport via proton symport, reversible, encoded by YP_094583.1.
- D-Glucuronate [extracellular space] + H+ [extracellular space] <-> D-Glucuronate [cytosol] + H+ [cytosol]. D-glucuronate transport via proton symport, reversible, encoded by YP_094583.1.
- L-Glutamate [extracellular space] + H+ [extracellular space] <-> L-Glutamate [cytosol] + H+ [cytosol]. L glutamate transport via proton symport  reversible, encoded by YP_094754.1.
- L-Glutamate [extracellular space] + Sodium [extracellular space] -> L-Glutamate [cytosol] + Sodium [cytosol]. Na+/glutamate symport, encoded by YP_094754.1.
- Glycerol 3-phosphate [extracellular space] + H+ [extracellular space] -> Glycerol 3-phosphate [cytosol] + H+ [cytosol]. Glycerol 3 phosphate transport in via proton symport, encoded by YP_096560.1.
- Glycine betaine [extracellular space] + H+ [extracellular space] <-> Glycine betaine [cytosol] + H+ [cytosol]. Glycine betaine transport via proton symport, reversible, no gene assigned.
- ATP [cytosol] + H2O [cytosol] + Glycerol 3-phosphate [extracellular space] -> ADP [cytosol] + Glycerol 3-phosphate [cytosol] + H+ [cytosol] + Phosphate [cytosol]. Sn-Glycerol 3-phosphate transport via ABC system (EC 3.6.3.20), encoded by YP_095755.1 and YP_095756.1 and YP_095757.1 and YP_096285.1.
- H+ [periplasm] + Hexadecanoate (n-C16:0) [periplasm] -> H+ [cytosol] + Hexadecanoate (n-C16:0) [cytosol]. Hexadecanoate transport via proton symport, encoded by YP_094743.1.
- H+ [extracellular space] + L-Histidine [extracellular space] <-> H+ [cytosol] + L-Histidine [cytosol]. L histidine reversible transport via proton symport, encoded by YP_095004.1.
- L-Lactate [cytosol] + Sodium [cytosol] + 2 H+ [extracellular space] + L-Malate [extracellular space] -> 2 H+ [cytosol] + L-Malate [cytosol] + L-Lactate [extracellular space] + Sodium [extracellular space]. Malate HNa lactate antiporter, no gene assigned.
- H+ [periplasm] + L-Malate [periplasm] <-> H+ [cytosol] + L-Malate [cytosol]. Malate transport via diffusion (periplasm to cytosol), no gene assigned.
- ATP [cytosol] + H2O [cytosol] + L-Methionine [extracellular space] -> ADP [cytosol] + H+ [cytosol] + L-Methionine [cytosol] + Phosphate [cytosol]. L-methionine transport via ABC system, encoded by YP_095859.1 and YP_095860.1 and YP_095861.1.
- ATP [cytosol] + H2O [cytosol] + Magnesium [extracellular space] -> ADP [cytosol] + H+ [cytosol] + Magnesium [cytosol] + Phosphate [cytosol]. Magnesium transport via ABC system (EC 3.6.3.2), encoded by YP_096389.1.
- Magnesium [extracellular space] -> Magnesium [cytosol]. Magnesium transport in/out via permease (no H+), encoded by YP_094321.1 or YP_096872.1.
- ATP [cytosol] + H2O [cytosol] + Nickel [extracellular space] -> ADP [cytosol] + H+ [cytosol] + Nickel [cytosol] + Phosphate [cytosol]. Nickel transport via ABC system (EC 3.6.3.24), encoded by YP_096484.1.
- H+ [extracellular space] + Nitrate [extracellular space] -> H+ [cytosol] + Nitrate [cytosol]. Nitrate transport in via proton symport, encoded by YP_096523.1.
- H+ [periplasm] + Undecaprenyl diphosphate galactose-rhamnose-mannose-abequose-acetyl [cytosol] -> H+ [cytosol] + Undecaprenyl diphosphate galactose-rhamnose-mannose-abequose-acetyl [periplasm]. O-antigen unit (O5) translocase, no gene assigned.
- Undecaprenyl diphosphate galactose-rhamnose-mannose-abequose-acetyl [periplasm] -> Undecaprenyl diphosphate galactose-rhamnose-mannose-abequose-acetyl [extracellular space]. O-antigen unit (O5) translocase, no gene assigned.
- H+ [periplasm] + Octadecanoate (n-C18:0) [periplasm] -> H+ [cytosol] + Octadecanoate (n-C18:0) [cytosol]. Octadecanoate transport via proton symport, encoded by YP_095871.1.
- H+ [periplasm] + Octadecenoate (n-C18:1) [periplasm] -> H+ [cytosol] + Octadecenoate (n-C18:1) [cytosol]. Octadecenoate transport via proton symport, encoded by YP_095871.1.
- ATP [cytosol] + H2O [cytosol] + Putrescine [extracellular space] -> ADP [cytosol] + H+ [cytosol] + Phosphate [cytosol] + Putrescine [cytosol]. Putrescine transport via ABC system (EC 3.6.3.31), encoded by YP_095171.1 and YP_095172.1 and YP_095173.1 and YP_095174.1.
- Putrescine [cytosol] + Agmatine [periplasm] <-> Agmatine [cytosol] + Putrescine [periplasm]. Agmatine/putrescine antiporter (periplasm), no gene assigned.
- H+ [extracellular space] + L-Serine [extracellular space] <-> H+ [cytosol] + L-Serine [cytosol]. L serine reversible transport via proton symport, encoded by YP_096330.1.
- H+ [extracellular space] + Sulfate [extracellular space] -> H+ [cytosol] + Sulfate [cytosol]. Sulfate transport in via proton symport, encoded by YP_094837.1.
- ATP [cytosol] + H2O [cytosol] + Spermidine [extracellular space] -> ADP [cytosol] + H+ [cytosol] + Phosphate [cytosol] + Spermidine [cytosol]. Spermidine transport via ABC system (EC 3.6.3.31), encoded by YP_095171.1 and YP_095172.1 and YP_095173.1 and YP_095174.1.
- Sulfur [extracellular space] <-> Sulfur [cytosol]. Sulfur diffusion, spontaneous (no gene).
- H+ [extracellular space] + L-Tyrosine [extracellular space] <-> H+ [cytosol] + L-Tyrosine [cytosol]. L tyrosine reversible transport via proton symport, encoded by YP_094691.1.
- Zinc [cytosol] + H+ [extracellular space] + Potassium [extracellular space] -> H+ [cytosol] + Potassium [cytosol] + Zinc [extracellular space]. Zinc transport out via antiport, encoded by YP_096742.1.